Organism: Paracidovorax valerianellae. Proteins placed by automatic annotation (unreviewed entries).

Sub-pathway: protoheme from protoporphyrin-IX
Step 1 of 1: protoporphyrin ferrochelatase (EC 4.98.1.1); coproporphyrin ferrochelatase (EC 4.99.1.9). Genes: hemH (SAMN05192589_101441, A0A1G6JMM7)
  heme b + 2 H(+) = protoporphyrin IX + Fe(2+) [RHEA:22584]
  Fe-coproporphyrin III + 2 H(+) = coproporphyrin III + Fe(2+) [RHEA:49572]

Pathway: protoheme biosynthesis (porphyrin-containing compound metabolism) in Paracidovorax valerianellae.
